Organism: Triticum urartu
Source: PlantRegMap (part 2 of 2)
Method: promoter scan with the factor's binding motif, no further support

Genes with the motif in their promoter, continued:
TRIUR3_12412, TRIUR3_06057, TRIUR3_34798, TRIUR3_12514, TRIUR3_23858, TRIUR3_27994, TRIUR3_31269, TRIUR3_05213, TRIUR3_24158, TRIUR3_00185, TRIUR3_06586, TRIUR3_20860, TRIUR3_03543, TRIUR3_25469, TRIUR3_07697, TRIUR3_31975, TRIUR3_09706, TRIUR3_28683, TRIUR3_19119, TRIUR3_08427, TRIUR3_00921, TRIUR3_10143, TRIUR3_19491, TRIUR3_21341, TRIUR3_06514,
TRIUR3_07600, TRIUR3_30607, TRIUR3_19806, TRIUR3_16917, TRIUR3_31361, TRIUR3_19332, TRIUR3_07022, TRIUR3_31868, TRIUR3_13327, EPlTURG00000001756, TRIUR3_28631, TRIUR3_05184, TRIUR3_06797, TRIUR3_02991, TRIUR3_15244, EPlTURG00000000276, EPlTURG00000000054, TRIUR3_04989, TRIUR3_18110, TRIUR3_14024, TRIUR3_32254, TRIUR3_10674, TRIUR3_00719, TRIUR3_22594, TRIUR3_20482,
TRIUR3_24387, TRIUR3_34067, TRIUR3_04319, TRIUR3_06427, TRIUR3_13790, TRIUR3_22234, TRIUR3_32114, TRIUR3_25030, TRIUR3_01767, TRIUR3_33533, EPlTURG00000000425, TRIUR3_09625, TRIUR3_06658, TRIUR3_32756, TRIUR3_17773, TRIUR3_18494, TRIUR3_03796, TRIUR3_01742, TRIUR3_18216, TRIUR3_21945, TRIUR3_01801, TRIUR3_09378, TRIUR3_31683, TRIUR3_21952, TRIUR3_14180,
TRIUR3_06443, TRIUR3_35187, TRIUR3_33872, TRIUR3_33342, TRIUR3_17750, TRIUR3_30821, TRIUR3_34573, TRIUR3_20572, EPlTURG00000002090, TRIUR3_32034, TRIUR3_32506, TRIUR3_33288, TRIUR3_19604, TRIUR3_23380, TRIUR3_28715, TRIUR3_04245, TRIUR3_08142, TRIUR3_12373, TRIUR3_19059, TRIUR3_16808, EPlTURG00000002384, TRIUR3_12096, TRIUR3_22797, TRIUR3_14253, TRIUR3_14149,
TRIUR3_07472, TRIUR3_06745, TRIUR3_28970, EPlTURG00000002489, TRIUR3_09507, TRIUR3_23183, TRIUR3_20060, EPlTURG00000000453, TRIUR3_20519, TRIUR3_08320, TRIUR3_15130, TRIUR3_06761, EPlTURG00000002080, EPlTURG00000002619, TRIUR3_11189, EPlTURG00000000002, TRIUR3_14910, EPlTURG00000000608, TRIUR3_17734, TRIUR3_32301, TRIUR3_26495, TRIUR3_05907, EPlTURG00000001551, TRIUR3_27001, TRIUR3_20986,
TRIUR3_18492, TRIUR3_23622, TRIUR3_16146, TRIUR3_00585, TRIUR3_03590, TRIUR3_31135, TRIUR3_04996, TRIUR3_07285, TRIUR3_08638, TRIUR3_27018, TRIUR3_34159, TRIUR3_15958, TRIUR3_28782, TRIUR3_23734, TRIUR3_04736, TRIUR3_06075, TRIUR3_27643, EPlTURG00000002516, TRIUR3_06270, TRIUR3_11784, TRIUR3_11847, TRIUR3_08831, TRIUR3_34147, TRIUR3_05020, TRIUR3_31355,
TRIUR3_11391, TRIUR3_10897, TRIUR3_32733, TRIUR3_06298, EPlTURG00000000902, TRIUR3_16448, TRIUR3_24898, TRIUR3_20704, TRIUR3_24911, EPlTURG00000000366, TRIUR3_14296, TRIUR3_01467, TRIUR3_23521, TRIUR3_29292, TRIUR3_19763, TRIUR3_12961, TRIUR3_06216, TRIUR3_22923, TRIUR3_19233, TRIUR3_22333, TRIUR3_24525, EPlTURG00000010034, TRIUR3_23267, TRIUR3_03642, TRIUR3_33496,
TRIUR3_30936, TRIUR3_17980, TRIUR3_27369, TRIUR3_19543, EPlTURG00000002660, TRIUR3_20642, TRIUR3_13222, TRIUR3_29749, TRIUR3_10241, TRIUR3_12356, TRIUR3_18390, TRIUR3_35060, TRIUR3_30396, TRIUR3_15064, TRIUR3_34835, TRIUR3_14385, TRIUR3_08954, EPlTURG00000000293, TRIUR3_30049, TRIUR3_14356, TRIUR3_25052, TRIUR3_27689, TRIUR3_14688, TRIUR3_22118, TRIUR3_24370,
TRIUR3_32146, TRIUR3_07667, TRIUR3_10315, TRIUR3_20810, TRIUR3_30967, TRIUR3_29999, EPlTURG00000001802, TRIUR3_27710, TRIUR3_20826, TRIUR3_24469, TRIUR3_25517, TRIUR3_27295, TRIUR3_22459, EPlTURG00000000480, EPlTURG00000001978, TRIUR3_12839, TRIUR3_34871, EPlTURG00000001866, TRIUR3_00158, EPlTURG00000001648, TRIUR3_13848, TRIUR3_33233, TRIUR3_19893, TRIUR3_21595, TRIUR3_05482,
TRIUR3_11138, TRIUR3_15795, TRIUR3_09379, TRIUR3_17696, TRIUR3_02608, TRIUR3_20448, TRIUR3_02861, EPlTURG00000001209, TRIUR3_31316, TRIUR3_29275, TRIUR3_24609, TRIUR3_05818, TRIUR3_10859, TRIUR3_26129, EPlTURG00000002383, TRIUR3_07683, TRIUR3_26177, TRIUR3_20620, TRIUR3_23120, TRIUR3_13124, TRIUR3_01252, TRIUR3_18570, TRIUR3_24797, TRIUR3_14867, TRIUR3_26919,
EPlTURG00000002088, TRIUR3_08958, TRIUR3_33850, TRIUR3_28338, TRIUR3_05064, TRIUR3_29306, TRIUR3_00601, TRIUR3_21880, TRIUR3_19521, TRIUR3_14156, TRIUR3_30048, TRIUR3_27443, TRIUR3_31867, TRIUR3_18864, TRIUR3_06070, EPlTURG00000000031, TRIUR3_30676, TRIUR3_25423, TRIUR3_07893, EPlTURG00000001397, TRIUR3_24228, TRIUR3_11978, TRIUR3_28158, TRIUR3_19470, TRIUR3_07379,
TRIUR3_26854, TRIUR3_03640, TRIUR3_14329, TRIUR3_30708, TRIUR3_10579, TRIUR3_10320, TRIUR3_16540, TRIUR3_11637, TRIUR3_29507, TRIUR3_00659, TRIUR3_05587, TRIUR3_28384, TRIUR3_04930, TRIUR3_08625, TRIUR3_09723, TRIUR3_18556, TRIUR3_01061, TRIUR3_11482, EPlTURG00000010067, TRIUR3_14905, TRIUR3_03736, TRIUR3_18345, TRIUR3_34759, TRIUR3_18288, TRIUR3_31384,
TRIUR3_15740, TRIUR3_00268, TRIUR3_32725, TRIUR3_12260, TRIUR3_18718, TRIUR3_06179, TRIUR3_24389, TRIUR3_07264, TRIUR3_13652, TRIUR3_29319, TRIUR3_08853, TRIUR3_01516, TRIUR3_34927, TRIUR3_28590, TRIUR3_26692, TRIUR3_09727, TRIUR3_33565, TRIUR3_24188, TRIUR3_20056, TRIUR3_20960, TRIUR3_20873, TRIUR3_08045, TRIUR3_06756, TRIUR3_07860, TRIUR3_21865,
TRIUR3_05093, TRIUR3_17865, TRIUR3_07259, TRIUR3_04176, TRIUR3_32126, EPlTURG00000002368, TRIUR3_18628, TRIUR3_23106, TRIUR3_23712, TRIUR3_19214, TRIUR3_00150, TRIUR3_25979, TRIUR3_11045, TRIUR3_01193, TRIUR3_32186, TRIUR3_13312, TRIUR3_07899, TRIUR3_11631, TRIUR3_33195, TRIUR3_02167, TRIUR3_32424, TRIUR3_25089, TRIUR3_11673, TRIUR3_31295, TRIUR3_24417,
TRIUR3_07024, TRIUR3_00903, TRIUR3_07560, TRIUR3_29866, TRIUR3_12701, TRIUR3_05476, TRIUR3_27703, TRIUR3_25039, TRIUR3_22811, TRIUR3_23853, TRIUR3_05645, TRIUR3_06794, TRIUR3_17290, TRIUR3_16308, TRIUR3_17468, TRIUR3_34239, TRIUR3_02328, EPlTURG00000002207, TRIUR3_03012, TRIUR3_26175, TRIUR3_24347, TRIUR3_25990, TRIUR3_29439, TRIUR3_34657, TRIUR3_03034,
TRIUR3_31703, EPlTURG00000000484, TRIUR3_01391, EPlTURG00000000069, TRIUR3_24510, TRIUR3_26998, TRIUR3_28175, TRIUR3_16490, TRIUR3_14612, TRIUR3_22643, TRIUR3_29361, TRIUR3_35291, TRIUR3_09782, TRIUR3_31412, TRIUR3_20844, TRIUR3_00739, TRIUR3_22166, TRIUR3_06244, TRIUR3_11011, TRIUR3_11505, TRIUR3_10483, TRIUR3_12896, TRIUR3_30806, TRIUR3_17135, TRIUR3_26349,
TRIUR3_18366, TRIUR3_29807, TRIUR3_23723, TRIUR3_16852, TRIUR3_11458, TRIUR3_10694, TRIUR3_16994, TRIUR3_03168, EPlTURG00000001487, EPlTURG00000001282, TRIUR3_23591, TRIUR3_10679, TRIUR3_28579, TRIUR3_00433, EPlTURG00000000219, TRIUR3_17416, TRIUR3_01781, TRIUR3_11317, EPlTURG00000000028, TRIUR3_26064, TRIUR3_18375, TRIUR3_13797, TRIUR3_06080, TRIUR3_17376, TRIUR3_12230,
TRIUR3_05323, TRIUR3_13407, TRIUR3_00464, TRIUR3_19730, TRIUR3_33058, TRIUR3_23730, TRIUR3_11957, TRIUR3_09640, TRIUR3_27969, TRIUR3_30126, TRIUR3_27147, TRIUR3_19754, TRIUR3_30953, TRIUR3_19564, TRIUR3_14571, TRIUR3_31347, TRIUR3_06293, TRIUR3_22954, TRIUR3_19441, TRIUR3_19917, TRIUR3_35231, TRIUR3_05484, TRIUR3_00635, TRIUR3_15212, TRIUR3_22116,
TRIUR3_32816, TRIUR3_32546, TRIUR3_01146, TRIUR3_25426, TRIUR3_17418, EPlTURG00000000198, TRIUR3_33043, TRIUR3_15177, TRIUR3_08227, TRIUR3_14084, TRIUR3_02734, TRIUR3_06559, TRIUR3_28187, TRIUR3_33556, TRIUR3_07473, TRIUR3_02602, TRIUR3_02792, TRIUR3_34729, TRIUR3_34296, TRIUR3_12366, TRIUR3_24117, TRIUR3_34636, TRIUR3_29501, EPlTURG00000000053, TRIUR3_17103,
TRIUR3_00431, TRIUR3_18503, TRIUR3_33958, TRIUR3_02936, TRIUR3_16997, TRIUR3_04570, TRIUR3_19932, EPlTURG00000000578, TRIUR3_07779, TRIUR3_22282, TRIUR3_09444, TRIUR3_13602, TRIUR3_30540, TRIUR3_11112, TRIUR3_17483, TRIUR3_26184, TRIUR3_34527, TRIUR3_20204, TRIUR3_02258, TRIUR3_02819, TRIUR3_11440, TRIUR3_29188, TRIUR3_19343, TRIUR3_18353, TRIUR3_11792,
TRIUR3_02283, TRIUR3_15483, TRIUR3_23714, TRIUR3_06254, TRIUR3_31638, TRIUR3_30179, TRIUR3_02506, TRIUR3_00723, TRIUR3_11856, TRIUR3_20397, TRIUR3_08664, TRIUR3_17427, TRIUR3_29685, TRIUR3_23030, TRIUR3_35000, TRIUR3_14655, TRIUR3_34440, TRIUR3_05593, TRIUR3_15888, TRIUR3_02006, TRIUR3_29621, TRIUR3_04315, TRIUR3_26825, TRIUR3_10129, EPlTURG00000001948,
TRIUR3_05358, TRIUR3_14742, TRIUR3_04465, TRIUR3_04903, TRIUR3_33424, TRIUR3_06455, TRIUR3_21754, TRIUR3_03509, TRIUR3_24379, TRIUR3_17083, TRIUR3_33299, TRIUR3_19459, TRIUR3_12009, TRIUR3_11550, TRIUR3_01075, TRIUR3_00081, TRIUR3_30270, TRIUR3_11360, TRIUR3_14050, TRIUR3_29207, TRIUR3_24876, TRIUR3_18224, TRIUR3_03757, TRIUR3_30534, TRIUR3_11852,
TRIUR3_21324, TRIUR3_32527, TRIUR3_03632, TRIUR3_19060, TRIUR3_04097, TRIUR3_02845, TRIUR3_11260, TRIUR3_29618, TRIUR3_29397, TRIUR3_22466, TRIUR3_15107, TRIUR3_20671, TRIUR3_20644, TRIUR3_12523, TRIUR3_01762, TRIUR3_13024, TRIUR3_33854, TRIUR3_14144, TRIUR3_20446, EPlTURG00000000970, EPlTURG00000002239, TRIUR3_03439, TRIUR3_05162, TRIUR3_24470, TRIUR3_21368,
TRIUR3_32023, TRIUR3_23779, TRIUR3_09610, TRIUR3_33781, TRIUR3_28710, TRIUR3_34492, TRIUR3_25228, TRIUR3_10807, TRIUR3_09691, TRIUR3_04967, TRIUR3_23063, TRIUR3_09206, TRIUR3_22287, EPlTURG00000002470, TRIUR3_11543, TRIUR3_14676, TRIUR3_16948, TRIUR3_11712, TRIUR3_15686, TRIUR3_02830, TRIUR3_06360, TRIUR3_09873, TRIUR3_02050, TRIUR3_03156, TRIUR3_08058,
TRIUR3_34691, TRIUR3_12234, TRIUR3_06060, TRIUR3_24558, TRIUR3_29303, TRIUR3_04047, TRIUR3_31221, TRIUR3_14548, TRIUR3_19857, TRIUR3_19191, TRIUR3_27210, TRIUR3_24716, TRIUR3_04412, TRIUR3_25819, TRIUR3_23342, TRIUR3_24324, TRIUR3_11977, EPlTURG00000000443, TRIUR3_29122, TRIUR3_17459, TRIUR3_15590, TRIUR3_17707, TRIUR3_30369, TRIUR3_19652, TRIUR3_20255,
TRIUR3_02452, TRIUR3_22952, TRIUR3_25783, TRIUR3_26433, TRIUR3_28986, TRIUR3_00583, TRIUR3_23484, TRIUR3_09805, TRIUR3_24920, TRIUR3_06534, TRIUR3_20882, TRIUR3_07256, TRIUR3_07532, TRIUR3_27606, EPlTURG00000001297, TRIUR3_06476, TRIUR3_21276, TRIUR3_03611, TRIUR3_28728, TRIUR3_00820, TRIUR3_20295, TRIUR3_31621, TRIUR3_11078, TRIUR3_28130, EPlTURG00000001471,
TRIUR3_02474, TRIUR3_15140, TRIUR3_21994, EPlTURG00000000802, TRIUR3_16141, TRIUR3_30783, TRIUR3_14874, TRIUR3_22025, TRIUR3_21285, TRIUR3_01638, TRIUR3_05246, TRIUR3_07134, TRIUR3_14233, TRIUR3_05809, TRIUR3_08976, TRIUR3_02282, TRIUR3_12993, TRIUR3_35357, TRIUR3_14371, TRIUR3_00940, TRIUR3_34915, EPlTURG00000000447, TRIUR3_25703, TRIUR3_29250, TRIUR3_06036,
TRIUR3_23983, TRIUR3_27956, TRIUR3_07412, TRIUR3_11221, TRIUR3_18776, TRIUR3_20911, TRIUR3_11555, TRIUR3_30667, TRIUR3_27545, TRIUR3_15416, TRIUR3_07539, TRIUR3_10267, TRIUR3_28696, TRIUR3_04995, TRIUR3_33793, TRIUR3_13872, TRIUR3_06137, TRIUR3_17621, TRIUR3_26557, TRIUR3_11092, TRIUR3_00336, TRIUR3_18294, TRIUR3_13305, TRIUR3_00164, TRIUR3_23751,
EPlTURG00000002287, TRIUR3_19330, TRIUR3_23210, TRIUR3_15667, TRIUR3_01758, TRIUR3_09120, EPlTURG00000000376, TRIUR3_09603, TRIUR3_06585, TRIUR3_25858, TRIUR3_05674, TRIUR3_01912, TRIUR3_23374, TRIUR3_11202, TRIUR3_31290, TRIUR3_00764, TRIUR3_14921, TRIUR3_06319, TRIUR3_20415, TRIUR3_15383, TRIUR3_26912, TRIUR3_35392, TRIUR3_23249, TRIUR3_12988, TRIUR3_18364,
TRIUR3_00101, TRIUR3_04369, TRIUR3_15072, TRIUR3_15720, EPlTURG00000000382, TRIUR3_16950, TRIUR3_13004, TRIUR3_05483, TRIUR3_00090, TRIUR3_10394, TRIUR3_05352, TRIUR3_26082, TRIUR3_23746, TRIUR3_00744, TRIUR3_19077, TRIUR3_06881, TRIUR3_34286, TRIUR3_06992, TRIUR3_13252, TRIUR3_25681, TRIUR3_19082, TRIUR3_34887, EPlTURG00000000540, TRIUR3_08177, TRIUR3_08417,
TRIUR3_09428, TRIUR3_32261, TRIUR3_22962, TRIUR3_08072, TRIUR3_26610, TRIUR3_02889, TRIUR3_22892, TRIUR3_27485, EPlTURG00000001086, TRIUR3_02196, TRIUR3_33812, TRIUR3_04320, TRIUR3_30555, TRIUR3_28848, TRIUR3_01771, EPlTURG00000001205, TRIUR3_08241, TRIUR3_20042, TRIUR3_10578, TRIUR3_01073, TRIUR3_17837, EPlTURG00000002114, TRIUR3_00617, TRIUR3_25058, TRIUR3_25292,
EPlTURG00000000923, TRIUR3_13320, TRIUR3_08252, TRIUR3_05312, TRIUR3_02371, TRIUR3_01212, TRIUR3_30768, EPlTURG00000001220, TRIUR3_33441, TRIUR3_14841, TRIUR3_28197, TRIUR3_19165, TRIUR3_29297, TRIUR3_27734, TRIUR3_03159, TRIUR3_26710, TRIUR3_11503, TRIUR3_04431, TRIUR3_02060, TRIUR3_35385, TRIUR3_17137, TRIUR3_08397, TRIUR3_34499, TRIUR3_35448, TRIUR3_26302,
TRIUR3_33259, TRIUR3_19432, TRIUR3_23905, EPlTURG00000000564, TRIUR3_07766, TRIUR3_26774, TRIUR3_15567, TRIUR3_18759, TRIUR3_15754, TRIUR3_26285, TRIUR3_11284, TRIUR3_10509, EPlTURG00000000264, TRIUR3_19631, TRIUR3_06247, TRIUR3_04160, TRIUR3_18467, TRIUR3_23365, TRIUR3_05491, TRIUR3_28307, TRIUR3_04491, TRIUR3_10967, TRIUR3_12307, TRIUR3_21104, TRIUR3_13584,
TRIUR3_03088, TRIUR3_13718, TRIUR3_10258, TRIUR3_08946, TRIUR3_10150, TRIUR3_24679, TRIUR3_00325, TRIUR3_14447, TRIUR3_11463, EPlTURG00000000637, TRIUR3_31625, TRIUR3_00093, TRIUR3_32650, TRIUR3_00327, TRIUR3_31821, TRIUR3_13439, TRIUR3_01130, TRIUR3_05905, TRIUR3_34518, TRIUR3_18226, TRIUR3_27825, TRIUR3_18855, TRIUR3_26835, TRIUR3_31545, EPlTURG00000001389,
TRIUR3_29682, TRIUR3_10523, TRIUR3_13051, TRIUR3_09826, EPlTURG00000010069, TRIUR3_04740, TRIUR3_21193, EPlTURG00000001602, TRIUR3_35430, TRIUR3_14759, TRIUR3_02271, TRIUR3_17164, TRIUR3_17571, TRIUR3_28126, EPlTURG00000001152, TRIUR3_16178, TRIUR3_33713, TRIUR3_23354, TRIUR3_32735, TRIUR3_21720, TRIUR3_08209, TRIUR3_18261, TRIUR3_03707, TRIUR3_05233, TRIUR3_28133,
EPlTURG00000010004, TRIUR3_09918, TRIUR3_08700, TRIUR3_06287, TRIUR3_17337, TRIUR3_22360, TRIUR3_31543, TRIUR3_00444, EPlTURG00000002460, TRIUR3_24447, TRIUR3_17810, TRIUR3_15213, TRIUR3_00364, TRIUR3_08857, TRIUR3_08161, TRIUR3_21054, EPlTURG00000010052, TRIUR3_13517, TRIUR3_17789, TRIUR3_14609, TRIUR3_27602, TRIUR3_31006, TRIUR3_21029, TRIUR3_09293, TRIUR3_09887,
TRIUR3_08968, TRIUR3_12151, TRIUR3_16726, TRIUR3_08140, TRIUR3_09279, TRIUR3_33037, TRIUR3_31205, TRIUR3_30895, TRIUR3_26438, TRIUR3_01654, TRIUR3_00038, TRIUR3_17970, TRIUR3_09014, TRIUR3_18652, TRIUR3_28936, TRIUR3_16169, TRIUR3_33609, TRIUR3_02958, TRIUR3_15256, TRIUR3_24171, EPlTURG00000002328, TRIUR3_07267, EPlTURG00000000733, TRIUR3_10740, TRIUR3_01089,
TRIUR3_00763, TRIUR3_24579, TRIUR3_31224, TRIUR3_24884, TRIUR3_06578, TRIUR3_18558, TRIUR3_17585, TRIUR3_22512, TRIUR3_11345, TRIUR3_21500, TRIUR3_20444, TRIUR3_18886, TRIUR3_01729, TRIUR3_25143, TRIUR3_12970, TRIUR3_24827, TRIUR3_00439, TRIUR3_27009, TRIUR3_33632, TRIUR3_17470, TRIUR3_31103, EPlTURG00000001429, TRIUR3_17587, TRIUR3_31726, TRIUR3_06540,
EPlTURG00000000920, TRIUR3_31336, TRIUR3_27862, TRIUR3_20036, TRIUR3_26123, TRIUR3_02876, TRIUR3_31552, TRIUR3_30316, TRIUR3_16935, EPlTURG00000000714, TRIUR3_28190, TRIUR3_15745, TRIUR3_33364, TRIUR3_25723, TRIUR3_21416, TRIUR3_22058, TRIUR3_10829, TRIUR3_03493, TRIUR3_31503, TRIUR3_08574, TRIUR3_31558, TRIUR3_07147, TRIUR3_29515, TRIUR3_17923, TRIUR3_04722,
TRIUR3_33163, TRIUR3_25115, TRIUR3_09185, TRIUR3_05787, TRIUR3_16176, TRIUR3_22687, TRIUR3_10412, TRIUR3_01040, TRIUR3_02392, TRIUR3_34398, EPlTURG00000002656, EPlTURG00000001963, TRIUR3_33883, TRIUR3_33203, TRIUR3_17191, EPlTURG00000010005, TRIUR3_23670, TRIUR3_19882, TRIUR3_21867, TRIUR3_03356, TRIUR3_22783, TRIUR3_12560, TRIUR3_07871, TRIUR3_00096, TRIUR3_02839,
TRIUR3_34537, EPlTURG00000001559, TRIUR3_26650, TRIUR3_20981, TRIUR3_34627, TRIUR3_08092, TRIUR3_12618, TRIUR3_30065, TRIUR3_04420, TRIUR3_21526, TRIUR3_31611, TRIUR3_04036, TRIUR3_10439, TRIUR3_19764, TRIUR3_28552, TRIUR3_11420, EPlTURG00000000034, TRIUR3_34575, TRIUR3_30228, TRIUR3_10634, TRIUR3_26024, TRIUR3_09778, TRIUR3_31496, EPlTURG00000001577, TRIUR3_16659,
TRIUR3_29630, TRIUR3_10981, TRIUR3_19587, TRIUR3_22352, TRIUR3_14915, TRIUR3_23062, TRIUR3_32894, TRIUR3_08125, TRIUR3_14235, TRIUR3_14183, TRIUR3_23087, EPlTURG00000000238, TRIUR3_22945, TRIUR3_22731, TRIUR3_23509, TRIUR3_05551, TRIUR3_17448, TRIUR3_25491, TRIUR3_16502, TRIUR3_30760, EPlTURG00000010032, TRIUR3_05611, TRIUR3_01310, TRIUR3_27837, TRIUR3_32224,
TRIUR3_32238, TRIUR3_09765, TRIUR3_08843, TRIUR3_10135, TRIUR3_18890, EPlTURG00000002302, TRIUR3_25872, TRIUR3_26091, TRIUR3_28419, TRIUR3_26253, TRIUR3_10998, TRIUR3_11504, TRIUR3_07289, EPlTURG00000001641, TRIUR3_02369, TRIUR3_26048, TRIUR3_32638, TRIUR3_21403, TRIUR3_18189, TRIUR3_27558, TRIUR3_12192, TRIUR3_07807, TRIUR3_34463, TRIUR3_25880, TRIUR3_05757,
TRIUR3_14666, TRIUR3_16758, TRIUR3_26437, TRIUR3_16195, TRIUR3_33949, TRIUR3_24820, TRIUR3_30802, TRIUR3_02591, TRIUR3_26318, TRIUR3_22358, TRIUR3_26124, EPlTURG00000000217, TRIUR3_19674, TRIUR3_32952, TRIUR3_08204, TRIUR3_29296, EPlTURG00000000419, TRIUR3_17306, TRIUR3_02774, TRIUR3_26119, TRIUR3_24336, TRIUR3_20730, TRIUR3_07206, EPlTURG00000002075, TRIUR3_05311,
TRIUR3_14009, TRIUR3_09850, TRIUR3_02135, TRIUR3_22188, TRIUR3_01444, TRIUR3_24078, TRIUR3_02877, TRIUR3_19180, TRIUR3_20452, EPlTURG00000010061, TRIUR3_23379, TRIUR3_00616, TRIUR3_00163, TRIUR3_10192, TRIUR3_05249, TRIUR3_27501, TRIUR3_18105, TRIUR3_21995, TRIUR3_11096, TRIUR3_12583, TRIUR3_06871, TRIUR3_10793, TRIUR3_19899, TRIUR3_25110, TRIUR3_10440,
TRIUR3_32945, TRIUR3_29130, TRIUR3_11929, TRIUR3_26724, TRIUR3_06326, TRIUR3_10646, EPlTURG00000001607, TRIUR3_10589, TRIUR3_13620, TRIUR3_11005, TRIUR3_25901, TRIUR3_03706, TRIUR3_20762, TRIUR3_30680, TRIUR3_20976, TRIUR3_21588, TRIUR3_31441, TRIUR3_11758, TRIUR3_01131, TRIUR3_13277, TRIUR3_22670, TRIUR3_26203, TRIUR3_19183, TRIUR3_04142, TRIUR3_24828,
TRIUR3_13695, EPlTURG00000000371, TRIUR3_23348, TRIUR3_19887, TRIUR3_20563, TRIUR3_27807, TRIUR3_26943, TRIUR3_03787, TRIUR3_30793, TRIUR3_01462, TRIUR3_08475, TRIUR3_17486, EPlTURG00000010040, TRIUR3_32329, TRIUR3_26036, TRIUR3_19137, EPlTURG00000001239, TRIUR3_09739, TRIUR3_34530, TRIUR3_31786, TRIUR3_12198, TRIUR3_15086, TRIUR3_33712, TRIUR3_07672, TRIUR3_35044,
EPlTURG00000002412, TRIUR3_20522, EPlTURG00000010013, TRIUR3_00995, TRIUR3_28716, TRIUR3_12939, TRIUR3_28099, TRIUR3_10908, EPlTURG00000000611, TRIUR3_34953, TRIUR3_24121, EPlTURG00000000589, TRIUR3_24908, TRIUR3_23545, TRIUR3_21132, TRIUR3_02624, TRIUR3_10375, TRIUR3_13155, TRIUR3_14981, TRIUR3_01205, TRIUR3_19367, TRIUR3_15821, TRIUR3_22093, TRIUR3_18349, TRIUR3_35055,
TRIUR3_16775, TRIUR3_21123, TRIUR3_33907, TRIUR3_31032, TRIUR3_34546, TRIUR3_00491, TRIUR3_24949, TRIUR3_25914, TRIUR3_25362, TRIUR3_03329, TRIUR3_00685, TRIUR3_07506, TRIUR3_27725, TRIUR3_31091, TRIUR3_08437, EPlTURG00000001885, TRIUR3_03684, TRIUR3_10657, TRIUR3_06470, TRIUR3_32400, TRIUR3_26944, TRIUR3_18997, TRIUR3_02762, TRIUR3_34467, TRIUR3_02922,
TRIUR3_24498, EPlTURG00000001773, TRIUR3_25813, TRIUR3_10710, TRIUR3_12225, TRIUR3_21879, TRIUR3_10165, TRIUR3_30686, TRIUR3_31304, TRIUR3_30958, TRIUR3_06524, TRIUR3_07390, TRIUR3_05813, EPlTURG00000001498, TRIUR3_09549, TRIUR3_18041, TRIUR3_02592, TRIUR3_24089, TRIUR3_34281, TRIUR3_15649, TRIUR3_00584, TRIUR3_00458, TRIUR3_13646, TRIUR3_05002, TRIUR3_29179,
TRIUR3_09127, TRIUR3_00627, TRIUR3_33053, TRIUR3_15836, TRIUR3_01360, TRIUR3_06473, TRIUR3_32924, TRIUR3_01141, TRIUR3_11148, TRIUR3_32561, TRIUR3_30523, TRIUR3_26045, TRIUR3_12969, TRIUR3_00408, TRIUR3_21802, TRIUR3_27077, EPlTURG00000001457, TRIUR3_25780, TRIUR3_29198, TRIUR3_24910, TRIUR3_22402, TRIUR3_16080, TRIUR3_00724, TRIUR3_00071, TRIUR3_20453,
TRIUR3_35265, TRIUR3_13958, TRIUR3_13581, TRIUR3_32965, TRIUR3_10101, TRIUR3_32322, TRIUR3_02603, TRIUR3_08658, TRIUR3_23950, TRIUR3_19789, EPlTURG00000000005, TRIUR3_28073, TRIUR3_06757, TRIUR3_10083, TRIUR3_00576, TRIUR3_04311, TRIUR3_32667, TRIUR3_11413, TRIUR3_07830, TRIUR3_24083, TRIUR3_06465, EPlTURG00000001013, TRIUR3_10107, TRIUR3_35446, TRIUR3_06645,
TRIUR3_06424, TRIUR3_14579, TRIUR3_02663, TRIUR3_06807, TRIUR3_01083, TRIUR3_10314, TRIUR3_00653, TRIUR3_17702, TRIUR3_09489, TRIUR3_04651, EPlTURG00000010035, TRIUR3_01924, TRIUR3_19877, TRIUR3_02139, TRIUR3_15771, TRIUR3_18593, TRIUR3_20863, TRIUR3_05634, TRIUR3_26474, TRIUR3_19668, TRIUR3_09396, TRIUR3_16882, TRIUR3_17204, TRIUR3_00361, TRIUR3_20116,
TRIUR3_14193, TRIUR3_10642, TRIUR3_04549, TRIUR3_03732, TRIUR3_18695, TRIUR3_07942, TRIUR3_17555, TRIUR3_02977, TRIUR3_30419, TRIUR3_25642, TRIUR3_19559, TRIUR3_34781, TRIUR3_08267, TRIUR3_05350, TRIUR3_12545, TRIUR3_04069, TRIUR3_01123, TRIUR3_02140, TRIUR3_19029, TRIUR3_06073, TRIUR3_11798, EPlTURG00000001405, TRIUR3_15051, TRIUR3_30470, EPlTURG00000001506,
TRIUR3_31740, EPlTURG00000010001, TRIUR3_00968, EPlTURG00000000052, EPlTURG00000001243, TRIUR3_09184, TRIUR3_12480, TRIUR3_27576, TRIUR3_00362, TRIUR3_32372, TRIUR3_21169, TRIUR3_19415, TRIUR3_35454, TRIUR3_10757, TRIUR3_13572, TRIUR3_01903, TRIUR3_16160, TRIUR3_20956, TRIUR3_21023, TRIUR3_34580, TRIUR3_05527, TRIUR3_16896, TRIUR3_20346, TRIUR3_30620, TRIUR3_33401,
TRIUR3_11958, TRIUR3_24296, TRIUR3_23613, TRIUR3_31099, TRIUR3_05824, TRIUR3_05915, TRIUR3_17174, TRIUR3_04574, TRIUR3_24613, TRIUR3_01364, TRIUR3_13242, TRIUR3_27801, TRIUR3_24994, TRIUR3_08246, TRIUR3_16776, TRIUR3_02138, TRIUR3_05207, TRIUR3_16112, TRIUR3_12798, TRIUR3_25661, TRIUR3_10499, TRIUR3_28730, TRIUR3_11858, TRIUR3_25238, EPlTURG00000000027,
EPlTURG00000000930, EPlTURG00000001203, EPlTURG00000000990, TRIUR3_21230, TRIUR3_09965, TRIUR3_33155, TRIUR3_14598, TRIUR3_18240, TRIUR3_03866, TRIUR3_09265, TRIUR3_22155, TRIUR3_10828, TRIUR3_21491, TRIUR3_33493, TRIUR3_22388, TRIUR3_17208, TRIUR3_28382, TRIUR3_00365, TRIUR3_17519, TRIUR3_31082, TRIUR3_31272, TRIUR3_01442, TRIUR3_14649, TRIUR3_28091, TRIUR3_29295,
TRIUR3_28053, TRIUR3_30719, TRIUR3_27647, EPlTURG00000000793, TRIUR3_12569, TRIUR3_09393, TRIUR3_22558, TRIUR3_10528, TRIUR3_34830, TRIUR3_05092, EPlTURG00000000180, TRIUR3_06790, TRIUR3_00233, TRIUR3_20121, TRIUR3_28051, TRIUR3_06600, TRIUR3_00612, TRIUR3_33946, TRIUR3_34236, TRIUR3_23856, EPlTURG00000000729, TRIUR3_04258, TRIUR3_23716, EPlTURG00000001377, TRIUR3_19305,
TRIUR3_15246, TRIUR3_03191, TRIUR3_03748, TRIUR3_22211, TRIUR3_13996, TRIUR3_31075, EPlTURG00000000576, TRIUR3_19299, TRIUR3_24633, TRIUR3_17896, TRIUR3_00485, TRIUR3_02978, TRIUR3_03084, TRIUR3_06701, TRIUR3_05347, TRIUR3_07952, TRIUR3_21484, TRIUR3_26532, EPlTURG00000000742, TRIUR3_05977, TRIUR3_10860, TRIUR3_03181, TRIUR3_06289, TRIUR3_22812, TRIUR3_23843,
TRIUR3_17948, TRIUR3_16833, TRIUR3_01148, TRIUR3_26501, TRIUR3_08821, TRIUR3_17686, TRIUR3_01277, TRIUR3_01336, TRIUR3_18750, TRIUR3_18631, TRIUR3_32941, TRIUR3_04636, TRIUR3_14904, TRIUR3_24773, TRIUR3_19174, TRIUR3_24241, TRIUR3_35306, TRIUR3_08051, TRIUR3_31682, TRIUR3_15685, TRIUR3_18537, TRIUR3_19793, TRIUR3_05029, TRIUR3_19716, TRIUR3_07198,
TRIUR3_20162, TRIUR3_30031, TRIUR3_05959, TRIUR3_24544, TRIUR3_03849, TRIUR3_24242, TRIUR3_22396, TRIUR3_30693, EPlTURG00000000762, TRIUR3_30900, TRIUR3_25094, TRIUR3_11623, TRIUR3_07035, TRIUR3_28154, TRIUR3_09055

Regulon: TRIUR3_15782 targets
